Pathway: Protein export - Methanocorpusculum labreanum
KEGG pathway mla03060
Organism: Methanocorpusculum labreanum (Prokaryotes > Archaea > Methanobacteriota > Methanocorpusculum)
Derived from the reference map by orthology, which does not show that the pathway is active here.
Class: Genetic Information Processing > Folding, sorting and degradation

[Genes]
* Mlab_0104: protein translocase subunit secY/sec61 alpha [K03076]
* Mlab_0280: Preprotein translocase subunit SecD-like protein [K03072]
* Mlab_0279: protein translocase subunit secF [K03074]
* Mlab_1474: signal recognition particle subunit FFH/SRP54 (srp54) [K03106; EC 3.6.5.4]
* ffs (Mlab_R0047): SRP RNA; RNA component of signal recognitionparticle [K01983]
* Mlab_1475: signal recognition particle-docking protein FtsY [K03110]
* Mlab_1584: protein translocase SEC61 complex, gamma subunit [K07342]
* Mlab_1514: signal recognition particle, subunit SRP19 (srp19) [K03105]
* Mlab_0124: peptidase S26B, signal peptidase [K13280; EC 3.4.21.89]
